Lysine metabolism in Acidovorax radicis N35
Subsystem of EMBL GEMs Acidovorax radicis N35, a genome-scale metabolic model of Acidovorax radicis N35. It holds 16 reactions and 7 genes.
The model file names no subsystems; reactions are grouped by the subsystem or pathway that their identifiers have in BiGG, VMH, KEGG or MetaCyc, so a group may be only a fragment of its pathway.

1. Lysine oxygenase, EC 1.13.12.2
   L-Lysine + O2 => CO2 + H+ + H2O + 5-Aminopentanamide  (cytosol)

2. APENTAMAH, EC 3.5.1.30
   H2O + 5-Aminopentanamide => 5-Aminopentanoate + Ammonia  (cytosol)

3. 5-aminopentanoate:2-oxoglutarate aminotransferase, EC 2.6.1.48
   2-Oxoglutarate + 5-Aminopentanoate <=> L-Glutamate + 5-Oxopentanoate  (cytosol)
   Genes: WP_010458575.1

4. 2 aminoadipate transaminase, EC 2.6.1.39
   L-Glutamate + 2 Oxoadipate <=> 2-Oxoglutarate + L 2 Aminoadipate  (cytosol)

5. Glutarate-semialdehyde:NAD+ oxidoreductase, EC 1.2.1.20
   H2O + NAD+ + 5-Oxopentanoate => 2 H+ + NADH + Glutarate  (cytosol)
   Genes: WP_010458588.1

6. Glutaryl-CoA synthetase, EC 6.2.1.6
   ATP + CoA + Glutarate => ADP + Phosphate + Glutaryl-CoA  (cytosol)

7. Glutaryl-CoA dehydrogenase (citosol), EC 1.3.99.7
   FAD + H+ + Glutaryl-CoA => Crotonoyl-CoA + CO2 + FADH2  (cytosol)
   Genes: WP_010459885.1

8. Lysine racemase, EC 5.1.1.9
   L-Lysine <=> D-Lysine  (cytosol)

9. D Lysinepyruvate aminotransferase
   Pyruvate + D-Lysine <=> D-Alanine + 6-Amino-2-oxohexanoate  (cytosol)

10. PPD2CSPp spontaneous cyclization reaction
   6-Amino-2-oxohexanoate <=> H2O + Delta1-Piperideine-2-carboxylate  (cytosol)

11. L PipecolateNADP 2 oxidoreductase, EC 1.5.1.21
   H+ + NADPH + Delta1-Piperideine-2-carboxylate => NADP+ + L-Pipecolate  (cytosol)

12. L Pipecolateoxygen 1 6 oxidoreductase, EC 1.5.3.7
   O2 + L-Pipecolate => H+ + Hydrogen peroxide + 2,3,4,5-Tetrahydropyridine-2-carboxylate  (cytosol)
   Genes: WP_029413486.1

13. AAPSAS, EC 1.2.1.31, 1.4.1.18
   H+ + H2O + 2,3,4,5-Tetrahydropyridine-2-carboxylate <=> L 2 Aminoadipate 6 semialdehyde  (cytosol)

14. L-aminoadipate-semialdehyde dehydrogenase (NADH), EC 1.2.1.31
   H2O + NAD+ + L 2 Aminoadipate 6 semialdehyde => 2 H+ + NADH + L 2 Aminoadipate  (cytosol)
   Genes: WP_010463675.1

15. 2 Oxoadipatelipoamde 2 oxidoreductase decarboxylating and acceptor succinylating, EC 1.2.4.2
   H+ + 2 Oxoadipate + Lipoamide => CO2 + S-Glutaryldihydrolipoamide  (cytosol)
   Genes: WP_010465518.1

16. Glutaryl CoAdihydrolipoamide S succinyltransferase, EC 2.3.1.61
   CoA + S-Glutaryldihydrolipoamide => Dihydrolipoamide + Glutaryl-CoA  (cytosol)
   Genes: WP_010465520.1